Subunit: LATS2
Organism: Homo sapiens

Predicted complexes listed under this subunit:
STK38, MOB2, MOB1A, LATS2 [hu.MAP3]
PTBP1, PTPN21, AJUBA, LATS2 [hu.MAP3]
STK38, MOB2, MOB1B, MOB1A, LATS2, STK38L [hu.MAP3]